Pathway: Glycerolipid metabolism - Paracoccus zhejiangensis
KEGG pathway pzh00561
Organism: Paracoccus zhejiangensis (Prokaryotes > Bacteria > Alphaproteobacteria > Paracoccus)
The steps and any description are KEGG's general ones. This genome's genes are matched to them by orthology.
Class: Metabolism > Lipid metabolism

Reactions:
* 1-Acyl-sn-glycerol 3-phosphate => Phosphatidate. Phosphatidate + CoA <=> 1-Acyl-sn-glycerol 3-phosphate + Acyl-CoA (R02241, EC 2.3.1.51). Catalysed by 1-acyl-sn-glycerol-3-phosphate acyltransferase: CX676_11545.
* UDP-glucose => UDP-6-sulfoquinovose. UDP-glucose + Sulfite <=> UDP-6-sulfoquinovose + H2O (R05775, EC 3.13.1.1). Catalysed by UDP-sulfoquinovose synthase: CX676_03430.
* Glycerol => sn-Glycerol 3-phosphate. ATP + Glycerol <=> ADP + sn-Glycerol 3-phosphate (R00847, EC 2.7.1.30). Catalysed by glycerol kinase: glpK (CX676_14415), CX676_15800.
* Acyl phosphate + sn-Glycerol 3-phosphate => 1-Acyl-sn-glycerol 3-phosphate. Acyl phosphate + sn-Glycerol 3-phosphate <=> 1-Acyl-sn-glycerol 3-phosphate + Orthophosphate (R12241, EC 2.3.1.275). Catalysed by acyl phosphate:glycerol-3-phosphate acyltransferase: CX676_08485.
* Digalactosyl-diacylglycerol => 1,2-Diacyl-3-beta-D-galactosyl-sn-glycerol. Digalactosyl-diacylglycerol + H2O <=> 1,2-Diacyl-3-beta-D-galactosyl-sn-glycerol + D-Galactose (R04470, EC 3.2.1.22). Catalysed by alpha-galactosidase: CX676_19505.
* D-Glyceraldehyde <=> D-Glycerate. D-Glyceraldehyde + NAD+ + H2O <=> D-Glycerate + NADH + H+ (R01752, EC 1.2.1.3). Catalysed by aldehyde dehydrogenase (NAD+): CX676_08440, CX676_11095, CX676_18165.
* D-Glycerate => 2-Phospho-D-glycerate. D-Glycerate + ATP <=> 2-Phospho-D-glycerate + ADP (R08572, EC 2.7.1.165). Catalysed by glycerate 2-kinase: CX676_00190, CX676_04840, CX676_18845.
* Acyl-[acyl-carrier protein] => Acyl phosphate. Acyl-[acyl-carrier protein] + Orthophosphate <=> Acyl phosphate + Acyl-carrier protein (R12240, EC 2.3.1.274). Catalysed by phosphate acyltransferase: CX676_01350.
